Secondary metabolism > phenolics > flavonoid biosynthesis > chalcones
Lotus japonicus, MapMan bin assignment (MapMan store resource 543)

Identifier: 9.2.2.2
Parent bin: Secondary metabolism > phenolics > flavonoid biosynthesis
Child terms with annotated genes: Secondary metabolism > phenolics > flavonoid biosynthesis > chalcones > chalcone synthase activity (17)

Secondary metabolism > phenolics > flavonoid biosynthesis > chalcones > chalcone synthase activity (17):
lotjagi1g1v0131500, lotjagi1g1v0268400, lotjagi1g1v0470600, lotjagi1g1v0470800, lotjagi1g1v0635000, lotjagi2g1v0122800, lotjagi2g1v0322200, lotjagi2g1v0446700, lotjagi2g1v0446800, lotjagi2g1v0447000, lotjagi2g1v0449300, lotjagi2g1v0449400, lotjagi2g1v0450100, lotjagi2g1v0451900, lotjagi3g1v0078700, lotjagi4g1v0154900, lotjagi5g1v0136900_lc
